MapMan bin: Vesicle trafficking > exocytic trafficking > exocytosis regulation > regulatory protein (SCAMP)
Species: Utricularia gibba
Database: MapMan bin assignment (PLAZA 5.0)
Identifier: 22.5.2.2
Parent bin: Vesicle trafficking > exocytic trafficking > exocytosis regulation

Genes assigned to this bin (4):
unitig_747.g21936 unitig_0.g2837 unitig_22.g6745 unitig_26.g9941
